Aminoacyl-tRNA synthetases in Planctopirus limnophila DSM 3776

Genome GCF_000092105.1 (Planctomycetota); 22 of 26 orthologous groups present.

- AlaS, Alanyl-tRNA synthetase (COG0013; EC 6.1.1.7): PLIM_RS13135 (WP_013110807.1, 870 aa)
- AsnS, Aspartyl/asparaginyl-tRNA synthetase (COG0017; EC 6.1.1.22): PLIM_RS17835 (WP_041402147.1, 472 aa)
- ArgS, Arginyl-tRNA synthetase (COG0018; EC 6.1.1.19): PLIM_RS06905 (WP_013109603.1, 660 aa)
- AspS, Aspartyl-tRNA synthetase (COG0173; EC 6.1.1.12): PLIM_RS16970 (WP_013111546.1, 589 aa)
- CysS, Cysteinyl-tRNA synthetase (COG0215; EC 6.1.1.16): PLIM_RS12580 (WP_013110699.1, 517 aa)
- GatA, Asp-tRNAAsn/Glu-tRNAGln amidotransferase A subunit or related amidase (COG0154; EC 6.3.5.7): PLIM_RS11755 (WP_013110538.1, 501 aa)
- GatB, Asp-tRNAAsn/Glu-tRNAGln amidotransferase B subunit (COG0064): PLIM_RS11760 (WP_013110539.1, 505 aa)
- GatC, Asp-tRNAAsn/Glu-tRNAGln amidotransferase C subunit (COG0721): PLIM_RS11750 (WP_013110537.1, 106 aa)
- GRS1, Glycyl-tRNA synthetase (COG0423; EC 6.1.1.14): PLIM_RS08595 (WP_013109917.1, 551 aa)
- HisS, Histidyl-tRNA synthetase (COG0124; EC 6.1.1.21): PLIM_RS00140 (WP_013108309.1, 444 aa)
- IleS, Isoleucyl-tRNA synthetase (COG0060; EC 6.1.1.5): PLIM_RS22895 (WP_013110683.1, 1392 aa)
- LeuS, Leucyl-tRNA synthetase (COG0495; EC 6.1.1.4): PLIM_RS19200 (WP_013111976.1, 936 aa)
- LysU, Lysyl-tRNA synthetase (class II) (COG1190; EC 6.1.1.6): PLIM_RS04400 (WP_013109113.1, 487 aa)
- MetG, Methionyl-tRNA synthetase (COG0143; EC 6.1.1.10): PLIM_RS05850 (WP_013109398.1, 696 aa)
- PheS, Phenylalanyl-tRNA synthetase alpha subunit (COG0016; EC 6.1.1.20): PLIM_RS12905 (WP_013110762.1, 334 aa)
- PheT, Phenylalanyl-tRNA synthetase beta subunit (COG0072; EC 6.1.1.20): PLIM_RS11655 (WP_013110519.1, 673 aa)
- ProS, Prolyl-tRNA synthetase (COG0442; EC 6.1.1.15): PLIM_RS12870 (WP_013110755.1, 590 aa)
- SerS, Seryl-tRNA synthetase (COG0172; EC 6.1.1.11): PLIM_RS04425 (WP_041402918.1, 429 aa)
- TrpS, Tryptophanyl-tRNA synthetase (COG0180; EC 6.1.1.2): PLIM_RS04080 (WP_013109047.1, 325 aa)
- TyrS, Tyrosyl-tRNA synthetase (COG0162; EC 6.1.1.1): PLIM_RS11300 (WP_013110454.1, 414 aa)
- ThrS, Threonyl-tRNA synthetase (COG0441; EC 6.1.1.3): PLIM_RS21590 (WP_013112443.1, 736 aa)
- ValS, Valyl-tRNA synthetase (COG0525; EC 6.1.1.9): PLIM_RS10680 (WP_013110327.1, 998 aa)
Not found in this genome: GlyS (COG0751), GlyQ (COG0752), LysS (COG1384), SepRS (COG2024)
